# Flagellar assembly - Methylomarinovum tepidoasis
KEGG pathway meiy02040
Organism: Methylomarinovum tepidoasis (Prokaryotes > Bacteria > other Gammaproteobacteria > Methylomarinovum)
Derived from the reference map by orthology, which does not show that the pathway is active here.
Only part of this genome's gene assignments is listed here.
Class: Cellular Processes > Cell motility

## Genes
MIN45_P1018: flagellar basal-body rod protein FlgC [K02388]
MIN45_P1013: flagellar L-ring protein precursor FlgH [K02393]
MIN45_P1010: flagellar hook-associated protein 1 FlgK [K02396]
MIN45_P0054: flagella synthesis protein FlgN [K02399]
MIN45_P1575: flagellar biosynthetic protein FlhB [K02401]
MIN45_P1446: flagellar hook-associated protein 2 [K02407]
MIN45_P0530: flagellar motor switch protein FliG [K02410]
MIN45_P0528: flagellum-specific ATP synthase [K02412; EC 7.4.2.8]
MIN45_P1569: flagellar motor switch protein FliM [K02416]
MIN45_P1570: flagellar motor switch protein FliN/FliY [K02417]
MIN45_P1574: flagellar biosynthetic protein FliR [K02421]
MIN45_P1447: flagellar protein FliS [K02422]
MIN45_P1584: chemotaxis protein MotA [K02556]
MIN45_P2324: chemotaxis protein MotA [K02556]
MIN45_P1585: chemotaxis protein MotB [K02557]
MIN45_P2323: chemotaxis protein MotB [K02557]
MIN45_P0091: RNA polymerase sigma-54 factor [K03092]
MIN45_P0535: sigma-54 dependent transcriptional regulator, flagellar regulatory protein [K10941]
MIN45_P0533: two-component system, response regulator FlrC [K10943]
